L-arginine biosynthesis in [Clostridium] ultunense Esp

Class: Amino-acid biosynthesis. Proteins placed by automatic annotation (unreviewed entries).

Other members. Genes: argR (CUESP1_1789, M1ZBZ3)
